# Purine metabolism - Herbaspirillum sp. meg3
KEGG pathway hee00230
Organism: Herbaspirillum sp. meg3 (Prokaryotes > Bacteria > Betaproteobacteria > Herbaspirillum)
Derived from the reference map by orthology, which does not show that the pathway is active here.
Class: Metabolism > Nucleotide metabolism

## De novo purine biosynthesis, PRPP + glutamine => IMP (module M00048, complete in this genome)
1. 5-Phospho-alpha-D-ribose 1-diphosphate + L-Glutamine => 5-Phosphoribosylamine. 5-Phosphoribosylamine + Diphosphate + L-Glutamate <=> L-Glutamine + 5-Phospho-alpha-D-ribose 1-diphosphate + H2O (R01072, EC 2.4.2.14). Catalysed by amidophosphoribosyltransferase: hmeg3_17185.
2. 5-Phosphoribosylamine => 5'-Phosphoribosylglycinamide. ATP + 5-Phosphoribosylamine + Glycine <=> ADP + Orthophosphate + 5'-Phosphoribosylglycinamide (R04144, EC 6.3.4.13). Catalysed by phosphoribosylamine---glycine ligase: hmeg3_18810.
3. 5'-Phosphoribosylglycinamide => 5'-Phosphoribosyl-N-formylglycinamide. 10-Formyltetrahydrofolate + 5'-Phosphoribosylglycinamide <=> Tetrahydrofolate + 5'-Phosphoribosyl-N-formylglycinamide (R04325, EC 2.1.2.2). Catalysed by phosphoribosylglycinamide formyltransferase 1: hmeg3_18350. Alternatively: Formate + ATP + 5'-Phosphoribosylglycinamide <=> ADP + Orthophosphate + 5'-Phosphoribosyl-N-formylglycinamide (R06974, EC 6.3.1.21). Catalysed by phosphoribosylglycinamide formyltransferase 2: hmeg3_10180.
4. 5'-Phosphoribosyl-N-formylglycinamide => 2-(Formamido)-N1-(5'-phosphoribosyl)acetamidine. ATP + 5'-Phosphoribosyl-N-formylglycinamide + L-Glutamine + H2O <=> ADP + Orthophosphate + 2-(Formamido)-N1-(5'-phosphoribosyl)acetamidine + L-Glutamate (R04463, EC 6.3.5.3). Catalysed by phosphoribosylformylglycinamidine synthase: hmeg3_10630.
5. 2-(Formamido)-N1-(5'-phosphoribosyl)acetamidine => Aminoimidazole ribotide. ATP + 2-(Formamido)-N1-(5'-phosphoribosyl)acetamidine <=> ADP + Orthophosphate + Aminoimidazole ribotide (R04208, EC 6.3.3.1). Catalysed by phosphoribosylformylglycinamidine cyclo-ligase: hmeg3_20275.
6. Aminoimidazole ribotide => 5-Carboxyamino-1-(5-phospho-D-ribosyl)imidazole. ATP + Aminoimidazole ribotide + HCO3- <=> ADP + Orthophosphate + 5-Carboxyamino-1-(5-phospho-D-ribosyl)imidazole (R07404, EC 6.3.4.18). Catalysed by 5-(carboxyamino)imidazole ribonucleotide synthase: hmeg3_20055.
7. 5-Carboxyamino-1-(5-phospho-D-ribosyl)imidazole <=> 1-(5-Phospho-D-ribosyl)-5-amino-4-imidazolecarboxylate (R07405, EC 5.4.99.18). Catalysed by 5-(carboxyamino)imidazole ribonucleotide mutase: purE (hmeg3_20060).
8. 1-(5-Phospho-D-ribosyl)-5-amino-4-imidazolecarboxylate <=> 1-(5'-Phosphoribosyl)-5-amino-4-(N-succinocarboxamide)-imidazole. ATP + 1-(5-Phospho-D-ribosyl)-5-amino-4-imidazolecarboxylate + L-Aspartate <=> ADP + Orthophosphate + 1-(5'-Phosphoribosyl)-5-amino-4-(N-succinocarboxamide)-imidazole (R04591, EC 6.3.2.6). Catalysed by phosphoribosylaminoimidazole-succinocarboxamide synthase: hmeg3_20070.
9. 1-(5'-Phosphoribosyl)-5-amino-4-(N-succinocarboxamide)-imidazole <=> 1-(5'-Phosphoribosyl)-5-amino-4-imidazolecarboxamide. 1-(5'-Phosphoribosyl)-5-amino-4-(N-succinocarboxamide)-imidazole <=> Fumarate + 1-(5'-Phosphoribosyl)-5-amino-4-imidazolecarboxamide (R04559, EC 4.3.2.2). Catalysed by adenylosuccinate lyase: hmeg3_20005.
10. 1-(5'-Phosphoribosyl)-5-amino-4-imidazolecarboxamide => 1-(5'-Phosphoribosyl)-5-formamido-4-imidazolecarboxamide. 10-Formyltetrahydrofolate + 1-(5'-Phosphoribosyl)-5-amino-4-imidazolecarboxamide <=> Tetrahydrofolate + 1-(5'-Phosphoribosyl)-5-formamido-4-imidazolecarboxamide (R04560, EC 2.1.2.3). Catalysed by phosphoribosylaminoimidazolecarboxamide formyltransferase / IMP cyclohydrolase: hmeg3_21645.
11. 1-(5'-Phosphoribosyl)-5-formamido-4-imidazolecarboxamide <=> IMP. IMP + H2O <=> 1-(5'-Phosphoribosyl)-5-formamido-4-imidazolecarboxamide (R01127, EC 3.5.4.10). Catalysed by phosphoribosylaminoimidazolecarboxamide formyltransferase / IMP cyclohydrolase: hmeg3_21645.

## Adenine ribonucleotide degradation, AMP => Urate (module M00958, complete in this genome)
1. AMP => IMP. Reaction R00181. No gene is listed for this step.
2. IMP => Inosine. IMP + H2O <=> Inosine + Orthophosphate (R01126, EC 3.1.3.5). Catalysed by 5'-nucleotidase: hmeg3_03100; 5'/3'-nucleotidase: hmeg3_08820.
3. From the substrate of step 1: AMP => Adenosine. AMP + H2O <=> Adenosine + Orthophosphate (R00183, EC 3.1.3.5). Catalysed by 5'-nucleotidase: hmeg3_03100; 5'/3'-nucleotidase: hmeg3_08820.
4. Adenosine => Inosine. Adenosine + H2O <=> Inosine + Ammonia (R01560, EC 3.5.4.4). Catalysed by purine-nucleoside/S-methyl-5'-thioadenosine phosphorylase / adenosine deaminase: hmeg3_08615.
5. Inosine <=> Hypoxanthine. Inosine + Orthophosphate <=> Hypoxanthine + alpha-D-Ribose 1-phosphate (R01863, EC 2.4.2.1). Catalysed by purine-nucleoside/S-methyl-5'-thioadenosine phosphorylase / adenosine deaminase: hmeg3_08615; purine/pyrimidine-nucleoside phosphorylase: hmeg3_06860.
6. Hypoxanthine => Xanthine. Hypoxanthine + NAD+ + H2O <=> Xanthine + NADH + H+ (R01768, EC 1.17.1.4). Catalysed by xanthine dehydrogenase YagR molybdenum-binding subunit: hmeg3_23555; xanthine dehydrogenase YagS FAD-binding subunit: hmeg3_23550; xanthine dehydrogenase small subunit: xdhA (hmeg3_17075); xanthine dehydrogenase large subunit: xdhB (hmeg3_17080); xanthine dehydrogenase YagT iron-sulfur-binding subunit: hmeg3_23545.
7. Xanthine => Urate. Xanthine + NAD+ + H2O <=> Urate + NADH + H+ (R02103, EC 1.17.1.4). Catalysed by xanthine dehydrogenase YagR molybdenum-binding subunit: hmeg3_23555; xanthine dehydrogenase YagS FAD-binding subunit: hmeg3_23550; xanthine dehydrogenase small subunit: xdhA; xanthine dehydrogenase large subunit: xdhB; xanthine dehydrogenase YagT iron-sulfur-binding subunit: hmeg3_23545.

## Guanine ribonucleotide biosynthesis, IMP => GDP,GTP (module M00050, complete in this genome)
1. IMP => Xanthosine 5'-phosphate. IMP + NAD+ + H2O <=> Xanthosine 5'-phosphate + NADH + H+ (R01130, EC 1.1.1.205). Catalysed by IMP dehydrogenase: hmeg3_10075.
2. Xanthosine 5'-phosphate => GMP. ATP + Xanthosine 5'-phosphate + Ammonia <=> AMP + Diphosphate + GMP (R01230, EC 6.3.5.2). Catalysed by GMP synthase (glutamine-hydrolysing): hmeg3_10080, hmeg3_10585, hmeg3_18605. Alternatively: ATP + Xanthosine 5'-phosphate + L-Glutamine + H2O <=> AMP + Diphosphate + GMP + L-Glutamate (R01231, EC 6.3.5.2). Catalysed by GMP synthase (glutamine-hydrolysing): hmeg3_10080, hmeg3_10585, hmeg3_18605.
3. GMP <=> GDP. ATP + GMP <=> ADP + GDP (R00332, EC 2.7.4.8). Catalysed by guanylate kinase: hmeg3_13270.
4. GDP <=> GTP. ATP + GDP <=> ADP + GTP (R00330, EC 2.7.4.6). Catalysed by nucleoside-diphosphate kinase: hmeg3_08850.

## Adenine ribonucleotide biosynthesis, IMP => ADP,ATP (module M00049, complete in this genome)
1. IMP => N6-(1,2-Dicarboxyethyl)-AMP. GTP + IMP + L-Aspartate <=> GDP + Orthophosphate + N6-(1,2-Dicarboxyethyl)-AMP (R01135, EC 6.3.4.4). Catalysed by adenylosuccinate synthase: hmeg3_08920.
2. N6-(1,2-Dicarboxyethyl)-AMP => AMP. N6-(1,2-Dicarboxyethyl)-AMP <=> Fumarate + AMP (R01083, EC 4.3.2.2). Catalysed by adenylosuccinate lyase: hmeg3_20005.
3. AMP <=> ADP. ATP + AMP <=> 2 ADP (R00127, EC 2.7.4.3). Catalysed by adenylate kinase: hmeg3_18380.
4. ADP <=> ATP. ATP + NDP <=> ADP + Nucleoside triphosphate (R00331, EC 2.7.4.6). Catalysed by nucleoside-diphosphate kinase: hmeg3_08850.

## Deoxyribonucleotide biosynthesis, ADP/GDP/CDP/UDP => dATP/dGTP/dCTP/dUTP (module M00053, complete in this genome)
1. ADP => dADP. dADP + Thioredoxin disulfide + H2O <=> Thioredoxin + ADP (R02017, EC 1.17.4.1). Catalysed by ribonucleoside-diphosphate reductase alpha chain: hmeg3_21800; ribonucleoside-diphosphate reductase beta chain: hmeg3_21795.
2. dADP <=> dATP. ATP + dADP <=> ADP + dATP (R01137, EC 2.7.4.6). Catalysed by nucleoside-diphosphate kinase: hmeg3_08850.
3. New starting compound: GDP => dGDP. dGDP + Thioredoxin disulfide + H2O <=> GDP + Thioredoxin (R02019, EC 1.17.4.1). Catalysed by ribonucleoside-diphosphate reductase alpha chain: hmeg3_21800; ribonucleoside-diphosphate reductase beta chain: hmeg3_21795.
4. dGDP <=> dGTP. ATP + dGDP <=> ADP + dGTP (R01857, EC 2.7.4.6). Catalysed by nucleoside-diphosphate kinase: hmeg3_08850.
5. New starting compound: CDP => dCDP. dCDP + Thioredoxin disulfide + H2O <=> Thioredoxin + CDP (R02024, EC 1.17.4.1). Catalysed by ribonucleoside-diphosphate reductase alpha chain: hmeg3_21800; ribonucleoside-diphosphate reductase beta chain: hmeg3_21795.
6. dCDP => dCTP. ATP + dCDP <=> ADP + dCTP (R02326, EC 2.7.4.6). Catalysed by nucleoside-diphosphate kinase: hmeg3_08850.
7. New starting compound: UDP => dUDP. dUDP + Thioredoxin disulfide + H2O <=> Thioredoxin + UDP (R02018, EC 1.17.4.1). Catalysed by ribonucleoside-diphosphate reductase alpha chain: hmeg3_21800; ribonucleoside-diphosphate reductase beta chain: hmeg3_21795.
8. dUDP => dUTP. ATP + dUDP <=> ADP + dUTP (R02331, EC 2.7.4.6). Catalysed by nucleoside-diphosphate kinase: hmeg3_08850.

## Guanine ribonucleotide degradation, GMP => Urate (module M00959, complete in this genome)
1. GMP => Guanosine. GMP + H2O <=> Guanosine + Orthophosphate (R01227, EC 3.1.3.5). Catalysed by 5'-nucleotidase: hmeg3_03100; 5'/3'-nucleotidase: hmeg3_08820.
2. Guanosine <=> Guanine. Guanosine + Orthophosphate <=> Guanine + alpha-D-Ribose 1-phosphate (R02147, EC 2.4.2.1). Catalysed by purine-nucleoside/S-methyl-5'-thioadenosine phosphorylase / adenosine deaminase: hmeg3_08615; purine/pyrimidine-nucleoside phosphorylase: hmeg3_06860.
3. Guanine => Xanthine. Guanine + H2O <=> Xanthine + Ammonia (R01676, EC 3.5.4.3). Catalysed by guanine deaminase: guaD (hmeg3_17090).
4. Xanthine => Urate. Reaction R02103 (hmeg3_23555, hmeg3_23550, xdhA, xdhB, hmeg3_23545), as in step 7 of module M00958.

## Purine degradation, xanthine => urea (module M00546, partly present)
1. Xanthine => Urate. Reaction R02103 (hmeg3_23555, hmeg3_23550, xdhA, xdhB, hmeg3_23545), as in step 7 of module M00958.
2. Urate => 5-Hydroxyisourate. Urate + NADH + H+ + Oxygen <=> 5-Hydroxyisourate + NAD+ + H2O (R09514, EC 1.14.13.113). Catalysed by FAD-dependent urate hydroxylase: hmeg3_11080.
3. 5-Hydroxyisourate => 5-Hydroxy-2-oxo-4-ureido-2,5-dihydro-1H-imidazole-5-carboxylate. 5-Hydroxyisourate + H2O <=> 5-Hydroxy-2-oxo-4-ureido-2,5-dihydro-1H-imidazole-5-carboxylate (R06601, EC 3.5.2.17). Catalysed by 5-hydroxyisourate hydrolase: uraH (hmeg3_07265).
4. 5-Hydroxy-2-oxo-4-ureido-2,5-dihydro-1H-imidazole-5-carboxylate => (S)-Allantoin. Reaction R06604. No gene is listed for this step.
5. (S)-Allantoin <=> Allantoate. (S)-Allantoin + H2O <=> Allantoate (R02425, EC 3.5.2.5). Catalysed by allantoinase: hmeg3_03035, hmeg3_07260.
6. Allantoate <=> Urea. Reaction R02422. No gene is listed for this step.

## Further reactions
* D-Ribose 5-phosphate => 5-Phospho-alpha-D-ribose 1-diphosphate. ATP + D-Ribose 5-phosphate <=> AMP + 5-Phospho-alpha-D-ribose 1-diphosphate (R01049, EC 2.7.6.1). Catalysed by ribose-phosphate pyrophosphokinase: hmeg3_04300.
* AMP => Adenine. AMP + H2O <=> Adenine + D-Ribose 5-phosphate (R00182, EC 3.2.2.4). Catalysed by AMP nucleosidase: hmeg3_04240.
* Adenine => Hypoxanthine. Adenine + H2O <=> Hypoxanthine + Ammonia (R01244, EC 3.5.4.2). Catalysed by adenine deaminase: hmeg3_03065.
* dAMP <=> dADP. ATP + dAMP <=> ADP + dADP (R01547, EC 2.7.4.3). Catalysed by adenylate kinase: hmeg3_18380.
* dAMP <=> Deoxyadenosine. dAMP + H2O <=> Deoxyadenosine + Orthophosphate (R02088, EC 3.1.3.5). Catalysed by 5'-nucleotidase: hmeg3_03100; 5'/3'-nucleotidase: hmeg3_08820.
* Adenosine <=> AMP. ATP + Adenosine <=> ADP + AMP (R00185, EC 2.7.1.20). Catalysed by adenosine kinase: hmeg3_21775.
* Adenosine <=> Adenine. Adenosine + Orthophosphate <=> Adenine + alpha-D-Ribose 1-phosphate (R01561, EC 2.4.2.1). Catalysed by purine-nucleoside/S-methyl-5'-thioadenosine phosphorylase / adenosine deaminase: hmeg3_08615; purine/pyrimidine-nucleoside phosphorylase: hmeg3_06860.
* Xanthosine 5'-phosphate => Xanthosine. Xanthosine 5'-phosphate + H2O <=> Xanthosine + Orthophosphate (R02719, EC 3.1.3.5). Catalysed by 5'-nucleotidase: hmeg3_03100; 5'/3'-nucleotidase: hmeg3_08820.
* Xanthosine <=> Xanthine. Xanthosine + Orthophosphate <=> Xanthine + alpha-D-Ribose 1-phosphate (R02297, EC 2.4.2.1). Catalysed by purine/pyrimidine-nucleoside phosphorylase: hmeg3_06860.
* (S)-Allantoin <=> (R)(-)-Allantoin (R03925, EC 5.1.99.3). Catalysed by allantoin racemase: hmeg3_03040, hmeg3_19200.
* Allantoate => (S)-Ureidoglycine. Allantoate + H2O <=> (S)-Ureidoglycine + Ammonia + CO2 (R02423, EC 3.5.3.9). Catalysed by allantoate deiminase: hmeg3_11180.
* (S)-Ureidoglycolate <=> Urea + Glyoxylate. (S)-Ureidoglycolate <=> Glyoxylate + Urea (R00776, EC 4.3.2.3). Catalysed by ureidoglycolate lyase: hmeg3_00460.
* Urea => HCO3- + Ammonia. Urea + 2 H2O <=> HCO3- + 2 Ammonia (R13420, EC 3.5.1.5). Catalysed by urease subunit alpha: ureC (hmeg3_00290); urease subunit beta: hmeg3_00295; urease subunit gamma: hmeg3_00300.
* Oxamate => Oxalate + Ammonia. Oxamate + H2O <=> Oxalate + Ammonia (R11617, EC 3.5.1.126). Catalysed by oxamate amidohydrolase: hmeg3_06025.
* P1,P4-Bis(5'-adenosyl)tetraphosphate => ADP. P1,P4-Bis(5'-adenosyl)tetraphosphate + H2O <=> 2 ADP (R00125, EC 3.6.1.41). Catalysed by bis(5'-nucleosyl)-tetraphosphatase (symmetrical): hmeg3_21365.
* ATP => 3',5'-Cyclic AMP. ATP <=> 3',5'-Cyclic AMP + Diphosphate (R00089, EC 4.6.1.1). Catalysed by adenylate cyclase: hmeg3_22245.
* 3',5'-Cyclic AMP => AMP. 3',5'-Cyclic AMP + H2O <=> AMP (R00191, EC 3.1.4.53). Catalysed by 3',5'-cyclic-AMP phosphodiesterase: hmeg3_10955, hmeg3_20450.
* dGTP => dGMP. dGTP + H2O <=> dGMP + Diphosphate (R01855, EC 3.6.1.-). Catalysed by XTP/dITP diphosphohydrolase: rdgB (hmeg3_13255).
* dGMP <=> Deoxyguanosine. dGMP + H2O <=> Deoxyguanosine + Orthophosphate (R01968, EC 3.1.3.5). Catalysed by 5'-nucleotidase: hmeg3_03100; 5'/3'-nucleotidase: hmeg3_08820.
* dGMP <=> dGDP. ATP + dGMP <=> ADP + dGDP (R02090, EC 2.7.4.8). Catalysed by guanylate kinase: hmeg3_13270.
* N6-Succino-2-amino-2'-deoxyadenylate => dZMP. N6-Succino-2-amino-2'-deoxyadenylate <=> dZMP + Fumarate (R12851, EC 4.3.2.2). Catalysed by adenylosuccinate lyase: hmeg3_20005.
* dZMP => dZDP. dZMP + ATP <=> dZDP + ADP (R12852, EC 2.7.4.8). Catalysed by guanylate kinase: hmeg3_13270.
* dZDP => dZTP. dZDP + ATP <=> dZTP + ADP (R12853, EC 2.7.4.6). Catalysed by nucleoside-diphosphate kinase: hmeg3_08850.
* dGTP => Deoxyguanosine. dGTP + H2O <=> Deoxyguanosine + Triphosphate (R01856, EC 3.1.5.1). Catalysed by dGTPase: hmeg3_03170.
* GTP => Guanosine 3'-diphosphate 5'-triphosphate. ATP + GTP <=> AMP + Guanosine 3'-diphosphate 5'-triphosphate (R00429, EC 2.7.6.5). Catalysed by GTP pyrophosphokinase: hmeg3_07705; GTP diphosphokinase / guanosine-3',5'-bis(diphosphate) 3'-diphosphatase: hmeg3_13280.
* Guanosine 3'-diphosphate 5'-triphosphate <=> Guanosine 3',5'-bis(diphosphate). Guanosine 3'-diphosphate 5'-triphosphate + H2O <=> Guanosine 3',5'-bis(diphosphate) + Orthophosphate (R03409, EC 3.6.1.11, 3.6.1.40). Catalysed by exopolyphosphatase / guanosine-5'-triphosphate,3'-diphosphate pyrophosphatase: hmeg3_09130.
* Guanosine 3',5'-bis(diphosphate) <=> GDP. Guanosine 3',5'-bis(diphosphate) + H2O <=> GDP + Diphosphate (R00336, EC 3.1.7.2). Catalysed by GTP diphosphokinase / guanosine-3',5'-bis(diphosphate) 3'-diphosphatase: hmeg3_13280.
* GTP => 3',5'-Cyclic GMP. GTP <=> 3',5'-Cyclic GMP + Diphosphate (R00434, EC 4.6.1.1). Catalysed by adenylate cyclase: hmeg3_22245.
* IDP <=> ITP. ATP + IDP <=> ADP + ITP (R00722, EC 2.7.4.6). Catalysed by nucleoside-diphosphate kinase: hmeg3_08850.
* ITP => IMP. ITP + H2O <=> IMP + Diphosphate (R00720, EC 3.6.1.66). Catalysed by XTP/dITP diphosphohydrolase: rdgB.
* ADP-ribose => D-Ribose 5-phosphate. ADP-ribose + H2O <=> AMP + D-Ribose 5-phosphate (R01054, EC 3.6.1.13, 3.6.1.-). Catalysed by ADP-ribose diphosphatase: hmeg3_13710.
* alpha-D-Ribose 1-phosphate <=> D-Ribose 5-phosphate (R01057, EC 5.4.2.2). Catalysed by phosphoglucomutase: hmeg3_12485; phosphomannomutase / phosphoglucomutase: hmeg3_21155.
* XTP => Xanthosine 5'-phosphate. XTP + H2O <=> Xanthosine 5'-phosphate + Diphosphate (R02720, EC 3.6.1.66). Catalysed by XTP/dITP diphosphohydrolase: rdgB.
* dIDP <=> dITP. ATP + dIDP <=> ADP + dITP (R03530, EC 2.7.4.6). Catalysed by nucleoside-diphosphate kinase: hmeg3_08850.
* dITP => 2'-Deoxyinosine 5'-phosphate. dITP + H2O <=> 2'-Deoxyinosine 5'-phosphate + Diphosphate (R03531, EC 3.6.1.66). Catalysed by XTP/dITP diphosphohydrolase: rdgB.
* 3'-AMP => Adenosine. 3'-AMP + H2O <=> Adenosine + Orthophosphate (R01562, EC 3.1.3.6). Catalysed by 5'/3'-nucleotidase: hmeg3_08820.
* Guanosine 3'-phosphate => Guanosine. Guanosine 3'-phosphate + H2O <=> Guanosine + Orthophosphate (R02148, EC 3.1.3.6). Catalysed by 5'/3'-nucleotidase: hmeg3_08820.
* Sulfate => Adenylyl sulfate. ATP + Sulfate <=> Diphosphate + Adenylyl sulfate (R00529, EC 2.7.7.4). Catalysed by sulfate adenylyltransferase subunit 1: hmeg3_15315; sulfate adenylyltransferase subunit 2: hmeg3_15310.

## Modules complete in this genome
* De novo purine biosynthesis, PRPP + glutamine => IMP (M00048)
* Adenine ribonucleotide biosynthesis, IMP => ADP,ATP (M00049)
* Guanine ribonucleotide biosynthesis, IMP => GDP,GTP (M00050)
* Deoxyribonucleotide biosynthesis, ADP/GDP/CDP/UDP => dATP/dGTP/dCTP/dUTP (M00053)
* PRPP biosynthesis, ribose-5P => PRPP (M00005)
* Guanine ribonucleotide degradation, GMP => Urate (M00959)
* Adenine ribonucleotide degradation, AMP => Urate (M00958)
